Organism: Oryza sativa ssp. indica
Source: MapMan bin assignment (PLAZA 5.0)

Genes assigned to this bin (1):
- OsR498G0917016700.01

MapMan bin: RNA processing > messenger ribonucleoparticle (mRNP) export > TREX/THO mRNP trafficking complex > THO subcomplex > component THOC3/Tex1
Identifier: 16.10.1.1.3
Parent bin: RNA processing > messenger ribonucleoparticle (mRNP) export > TREX/THO mRNP trafficking complex > THO subcomplex
